Oxidative Phosphorylation in Methyloversatilis discipulorum FAM1
Subsystem of EMBL GEMs Methyloversatilis discipulorum FAM1, a genome-scale metabolic model of Methyloversatilis discipulorum FAM1. It holds 34 reactions and 44 genes.
The model file names no subsystems; reactions are grouped by the subsystem or pathway that their identifiers have in BiGG, VMH, KEGG or MetaCyc, so a group may be only a fragment of its pathway.

1. Calcium transport via ABC system (CA2abc), EC 3.6.3.8
   ATP [cytosol] + H2O [cytosol] + Calcium [extracellular space] => ADP [cytosol] + Calcium [cytosol] + H+ [cytosol] + Phosphate [cytosol]
   Genes: METFAM1_RS0101430 [WP_019917704_1]

2. Cytochrome oxidase bd (ubiquinol-8: 2 protons) (periplasm) (CYTBDpp)
   2 H+ [cytosol] + 0.5 O2 [cytosol] + Ubiquinol-8 [cytosol] => H2O [cytosol] + Ubiquinone-8 [cytosol] + 2 H+ [periplasm]
   Genes: METFAM1_RS0102565 [WP_019917966_1] and METFAM1_RS0102570 [WP_019917968_1]

3. Glycerol-3-phosphate dehydrogenase (ubiquinone-8) (G3PD5)
   Glycerol 3-phosphate + Ubiquinone-8 => Dihydroxyacetone phosphate + Ubiquinol-8  (cytosol)
   Genes: glpD [WP_019916206_1]

4. Glucose dehydrogenase (ubiquinone-8 as acceptor) (GLCDe)
   Ubiquinone-8 [cytosol] + D-Glucose [extracellular space] + H2O [extracellular space] => Ubiquinol-8 [cytosol] + D-Gluconate [extracellular space] + H+ [extracellular space]
   Genes: WP_019919544.1

5. Glucose dehydrogenase (ubiquinone-8 as acceptor) (periplasm) (GLCDpp)
   Ubiquinone-8 [cytosol] + D-Glucose [periplasm] + H2O [periplasm] => Ubiquinol-8 [cytosol] + D-Gluconate [periplasm] + H+ [periplasm]
   Genes: WP_019919544.1

6. Hydrogenase (ubiquinone-8: 2 protons) (HYD1)
   2 H+ [cytosol] + H2 [cytosol] + Ubiquinone-8 [cytosol] => Ubiquinol-8 [cytosol] + 2 H+ [extracellular space]
   Genes: cybH [WP_019916027_1] and METFAM1_RS0114270 [WP_019916029_1] and METFAM1_RS0114275 [WP_019916030_1]

7. Hydrogenase (ubiquinone-8: 2 protons) (periplasm) (HYD1pp)
   2 H+ [cytosol] + H2 [cytosol] + Ubiquinone-8 [cytosol] => Ubiquinol-8 [cytosol] + 2 H+ [periplasm]
   Genes: cybH [WP_019916027_1] and METFAM1_RS0114270 [WP_019916029_1] and METFAM1_RS0114275 [WP_019916030_1]

8. L-Lactate dehydrogenase (ubiquinone) (L_LACD2), EC 1.1.2.3
   L-Lactate + Ubiquinone-8 => Pyruvate + Ubiquinol-8  (cytosol)
   Genes: WP_081627214.1 or (METFAM1_RS0100035 [WP_019917379_1] and METFAM1_RS0100040 [WP_019917380_1] and METFAM1_RS0100045 [WP_019917381_1]) or (METFAM1_RS0100035 [WP_019917379_1] and METFAM1_RS0100040 [WP_019917380_1] and METFAM1_RS0110110 [WP_019919495_1])

9. NADH dehydrogenase (ubiquinone-8 ) (NADH5)
   H+ + NADH + Ubiquinone-8 => NAD+ + Ubiquinol-8  (cytosol)
   Genes: METFAM1_RS0113020 [WP_019915752_1] or METFAM1_RS0113610 [WP_019915882_1] or METFAM1_RS0102875 [WP_019918035_1]

10. NADPH Quinone Reductase (Ubiquinone-8) (NADPHQR2)
   H+ + NADPH + Ubiquinone-8 => NADP+ + Ubiquinol-8  (cytosol)
   Genes: WP_019915386.1 or METFAM1_RS0115325 [WP_019916272_1]

11. NAD transhydrogenase (NADTRHD), EC 1.6.1.3
   NAD+ + NADPH => NADH + NADP+  (cytosol)
   Genes: METFAM1_RS0118670 [WP_019917047_1] and pntB [WP_019917048_1]

12. Nitrate reductase (Ubiquinol-8) (NO3R1)
   2 H+ [cytosol] + Nitrate [cytosol] + Ubiquinol-8 [cytosol] => H2O [cytosol] + Nitrite [cytosol] + Ubiquinone-8 [cytosol] + 2 H+ [extracellular space]
   Genes: METFAM1_RS0110305 [WP_019919534_1] and narI [WP_019919537_1] and narH [WP_024300625_1] and narJ [WP_027491054_1]

13. Nitrite Reductase (NADH) (NTRIR2x), EC 1.7.1.4
   5 H+ + 3 NADH + Nitrite => 2 H2O + 3 NAD+ + Ammonium  (cytosol)
   Genes: nirB [WP_019918475_1] and nirD [WP_019918476_1]

14. Nitrate reductase (Ubiquinol-8) (periplasm) (NO3R1pp)
   2 H+ [cytosol] + Nitrate [cytosol] + Ubiquinol-8 [cytosol] => H2O [cytosol] + Nitrite [cytosol] + Ubiquinone-8 [cytosol] + 2 H+ [periplasm]
   Genes: METFAM1_RS0110305 [WP_019919534_1] and narI [WP_019919537_1] and narH [WP_024300625_1] and narJ [WP_027491054_1]

15. QRr
   H+ + NADPH + Ubiquinone => NADP+ + Ubiquinol  (cytosol)
   Genes: METFAM1_RS0116440 [WP_024300773_1]

16. Succinate dehyrdogenase (SUCD4)
   FADH2 + Ubiquinone-8 => FAD + Ubiquinol-8  (cytosol)
   Genes: METFAM1_RS0104320 [WP_019918353_1] and sdhA [WP_019918354_1] and sdhD [WP_019918355_1] and sdhC [WP_019918356_1]

17. Succinate dehydrogenase (irreversible) (SUCDi)
   Ubiquinone-8 + Succinate => Fumarate + Ubiquinol-8  (cytosol)
   Genes: METFAM1_RS0104320 [WP_019918353_1] and sdhA [WP_019918354_1] and sdhD [WP_019918355_1] and sdhC [WP_019918356_1]

18. NAD(P) transhydrogenase (THD2), EC 1.6.1.1
   NADH [cytosol] + NADP+ [cytosol] + 2 H+ [extracellular space] => 2 H+ [cytosol] + NAD+ [cytosol] + NADPH [cytosol]
   Genes: METFAM1_RS0118670 [WP_019917047_1] and pntB [WP_019917048_1]

19. NAD(P) transhydrogenase (periplasm) (THD2pp), EC 1.6.1.1
   NADH [cytosol] + NADP+ [cytosol] + 2 H+ [periplasm] => 2 H+ [cytosol] + NAD+ [cytosol] + NADPH [cytosol]
   Genes: METFAM1_RS0118670 [WP_019917047_1] and pntB [WP_019917048_1]

20. Thioredoxin reductase (NADPH) (TRDR), EC 1.8.1.9
   H+ + NADPH + Oxidized thioredoxin => NADP+ + Reduced thioredoxin  (cytosol)
   Genes: METFAM1_RS0111770 [WP_019915466_1] or trxA [WP_019916813_1] or trxB [WP_019917640_1] or ahpF [WP_019918227_1] or trxC [WP_019919550_1] or (trxA [WP_008062188_1] and trxB [WP_019917640_1]) or (trxA [WP_019916813_1] and trxB [WP_019917640_1])

21. CYO1a
   2 H+ [cytosol] + 2 Ferricytochrome c [cytosol] + Ubiquinol [cytosol] => 2 H+ [extracellular space] + 2 Ferrocytochrome c C42H53FeN8O6S2 [cytosol] + Ubiquinone [cytosol]

22. CYO1b
   0.5 O2 + 2 Ferrocytochrome c C42H53FeN8O6S2 => H2O + 2 Ferricytochrome c  (cytosol)
   Genes: METFAM1_RS0111725 [WP_019915457_1] and METFAM1_RS0111735 [WP_019915459_1] and ctaD [WP_019915461_1] and coxB [WP_024300657_1]

23. CYO1 KT (CYO1_KT)
   2 H+ [cytosol] + Ubiquinol-8 [cytosol] + 2 Ferricytochrome c [cytosol] => Ubiquinone-8 [cytosol] + 2 H+ [periplasm] + 2 Ferrocytochrome c C42H53FeN8O6S2 [cytosol]
   Genes: METFAM1_RS0105755 [WP_019918649_1] and METFAM1_RS0105760 [WP_019918650_1] and petA [WP_024300504_1]

24. Hydrogenase (menaquinone8: 2 protons) (periplasm) (HYD2pp)
   2 H+ [cytosol] + H2 [cytosol] + Menaquinone 8 [cytosol] => Menaquinol 8 [cytosol] + 2 H+ [periplasm]
   Genes: cybH [WP_019916027_1] and METFAM1_RS0114270 [WP_019916029_1] and METFAM1_RS0114275 [WP_019916030_1]

25. Nitrate reductase (Menaquinol-8) (NO3R2)
   2 H+ [cytosol] + Menaquinol 8 [cytosol] + Nitrate [cytosol] => H2O [cytosol] + Menaquinone 8 [cytosol] + Nitrite [cytosol] + 2 H+ [extracellular space]
   Genes: METFAM1_RS0110305 [WP_019919534_1] and narI [WP_019919537_1] and narH [WP_024300625_1] and narJ [WP_027491054_1]

26. L-Lactate dehydrogenase (menaquinone) (L_LACD3), EC 1.1.2.3
   L-Lactate + Menaquinone 8 => Menaquinol 8 + Pyruvate  (cytosol)
   Genes: WP_081627214.1 or (METFAM1_RS0100035 [WP_019917379_1] and METFAM1_RS0100040 [WP_019917380_1] and METFAM1_RS0100045 [WP_019917381_1]) or (METFAM1_RS0100035 [WP_019917379_1] and METFAM1_RS0100040 [WP_019917380_1] and METFAM1_RS0110110 [WP_019919495_1])

27. Nitrate reductase (Menaquinol-8) (periplasm) (NO3R2pp)
   2 H+ [cytosol] + Menaquinol 8 [cytosol] + Nitrate [cytosol] => H2O [cytosol] + Menaquinone 8 [cytosol] + Nitrite [cytosol] + 2 H+ [periplasm]
   Genes: METFAM1_RS0110305 [WP_019919534_1] and narI [WP_019919537_1] and narH [WP_024300625_1] and narJ [WP_027491054_1]

28. NADH dehydrogenase (menaquinone-8 & 0 protons) (NADH10)
   H+ + Menaquinone 8 + NADH => Menaquinol 8 + NAD+  (cytosol)
   Genes: METFAM1_RS0113020 [WP_019915752_1] or METFAM1_RS0102875 [WP_019918035_1] or wrbA [WP_019919410_1]

29. NADPH Quinone Reductase (Menaquinone-8) (NADPHQR3)
   H+ + Menaquinone 8 + NADPH => Menaquinol 8 + NADP+  (cytosol)
   Genes: wrbA [WP_019919410_1]

30. Hydrogenase (Demethylmenaquinone-8: 2 protons) (HYD3), EC 1.18.99.1
   2-Demethylmenaquinone 8 [cytosol] + 2 H+ [cytosol] + H2 [cytosol] => 2-Demethylmenaquinol 8 [cytosol] + 2 H+ [extracellular space]
   Genes: cybH [WP_019916027_1] and METFAM1_RS0114270 [WP_019916029_1] and METFAM1_RS0114275 [WP_019916030_1]

31. Tetrathionate Dehydrogenase Demethylmenaquinol 8 periplasm (TETDHpp2)
   2-Demethylmenaquinol 8 [cytosol] + Tetrathionate [periplasm] => 2-Demethylmenaquinone 8 [cytosol] + 2 H+ [periplasm] + 2 Thiosulfate [periplasm]

32. Hydrogenase (Demethylmenaquinone-8: 2 protons) (periplasm) (HYD3pp), EC 1.18.99.1
   2-Demethylmenaquinone 8 [cytosol] + 2 H+ [cytosol] + H2 [cytosol] => 2-Demethylmenaquinol 8 [cytosol] + 2 H+ [periplasm]
   Genes: cybH [WP_019916027_1] and METFAM1_RS0114270 [WP_019916029_1] and METFAM1_RS0114275 [WP_019916030_1]

33. Trimethylamine N-oxide reductase (demethylmenaquinol 8) (TMAOR2e)
   2-Demethylmenaquinol 8 [cytosol] + H+ [extracellular space] + Trimethylamine N-oxide [extracellular space] => 2-Demethylmenaquinone 8 [cytosol] + H2O [extracellular space] + Trimethylamine [extracellular space]

34. NADH dehydrogenase (demethylmenaquinone-8 & 0 protons) (NADH9)
   2-Demethylmenaquinone 8 + H+ + NADH => 2-Demethylmenaquinol 8 + NAD+  (cytosol)
   Genes: METFAM1_RS0113020 [WP_019915752_1] or METFAM1_RS0102875 [WP_019918035_1]

Genes: METFAM1_RS0101430, METFAM1_RS0111725, METFAM1_RS0111735, ctaD, coxB, METFAM1_RS0105755, METFAM1_RS0105760, petA, METFAM1_RS0102565, METFAM1_RS0102570, glpD, WP_019919544.1, cybH, METFAM1_RS0114270, METFAM1_RS0114275, WP_081627214.1, METFAM1_RS0100035, METFAM1_RS0100040, METFAM1_RS0100045, METFAM1_RS0110110, METFAM1_RS0113020, METFAM1_RS0102875, wrbA, METFAM1_RS0113610, WP_019915386.1, METFAM1_RS0115325, METFAM1_RS0118670, pntB, METFAM1_RS0110305, narI, narH, narJ, nirB, nirD, METFAM1_RS0116440, METFAM1_RS0104320, sdhA, sdhD, sdhC, METFAM1_RS0111770, trxA, trxB, ahpF, trxC